One subsystem of EMBL GEMs Pseudonocardia dioxanivorans CB1190, a genome-scale metabolic model of Pseudonocardia dioxanivorans CB1190: 11 reactions and 2 genes.
The model file names no subsystems; reactions are grouped by the subsystem or pathway that their identifiers have in BiGG, VMH, KEGG or MetaCyc, so a group may be only a fragment of its pathway.

1. FASm220
   3 H+ + (S)-Methylmalonyl-CoA + 2 NADPH + Arachidic acid -> CO2 + CoA + H2O + 2 NADP+ + Methyl behenic acid  (cytosol)
   Genes: WP_013674390.1

2. FASm240
   3 H+ + (S)-Methylmalonyl-CoA + 2 NADPH + Methyl behenic acid -> CO2 + CoA + H2O + 2 NADP+ + Dimethyl lignoceric acid  (cytosol)
   Genes: WP_013674390.1

3. FASm260
   3 H+ + (S)-Methylmalonyl-CoA + 2 NADPH + Dimethyl lignoceric acid -> CO2 + CoA + H2O + 2 NADP+ + Tri-methyl hexacosanoate  (cytosol)
   Genes: WP_013674390.1

4. FASm280
   3 H+ + (S)-Methylmalonyl-CoA + 2 NADPH + Tri-methyl hexacosanoate -> CO2 + CoA + H2O + 2 NADP+ + Tetra-methyl octacosanoate  (cytosol)
   Genes: WP_013674390.1

5. PDIMAS
   2 H+ + 2 Tetra-methyl octacosanoate + Phthiocerol A -> 2 H2O + Phthiocerol dimycocerosate A (Mtb)  (cytosol)
   Genes: WP_013673044.1

6. GGLUCT2
   5 L Glutamyl L alanine -> L-Alanine + 5-Oxoproline  (cytosol)

7. ARACHTA
   Acyl carrier protein + Arachidyl coenzyme A <-> CoA + Eicosanoyl-ACP (n-C20:0)  (cytosol)

8. PREPTHS
   14 H+ + 2 Malonyl-CoA + 2 (S)-Methylmalonyl-CoA + 10 NADPH + Eicosanoyl-ACP (n-C20:0) -> 2 CO2 + 4 CoA + 5 H2O + 10 NADP+ + Phthiocerol precursor bound ACP  (cytosol)

9. PREPHACPH
   H2O + Phthiocerol precursor bound ACP -> Acyl carrier protein + H+ + Phthiocerol precursor  (cytosol)

10. PHTHDLS
   H+ + Phthiocerol precursor -> CO2 + Phthiodolone  (cytosol)

11. PHTHS
   S-Adenosyl-L-methionine + NADPH + Phthiodolone -> S-Adenosyl-L-homocysteine + NADP+ + Phthiocerol A  (cytosol)

Subsystem: Membrane Metabolism